AGORA2 Brachyspira aalborgi W1: Fructose and mannose metabolism
Organism: Brachyspira aalborgi W1
14 reactions and 15 genes.

1. D-Fructose 1-Phosphate D-Glyceraldehyde-3-Phosphate-Lyase (FBA2), EC 4.1.2.13
   D-Fructose 1-phosphate <-> Dihydroxyacetone phosphate + D-Glyceraldehyde  (cytosol)
   Genes: Brachyspira_aalborgi_W1__.RAST.CDS.1471 or Brachyspira_aalborgi_W1__.RAST.CDS.832

2. L-fuculose 1-phosphate aldolase (FCLPA), EC 4.1.2.17
   L-Fuculose 1-phosphate <-> Dihydroxyacetone phosphate + (S)-lactaldehyde  (cytosol)
   Genes: Brachyspira_aalborgi_W1__.RAST.CDS.780

3. L-fucose isomerase (FCI), EC 5.3.1.25
   L-fucose <-> L-fuculose  (cytosol)
   Genes: Brachyspira_aalborgi_W1__.RAST.CDS.775

4. Hexokinase (D-Mannose:ATP) (HEX4), EC 2.7.1.1, 2.7.1.7
   ATP + D-Mannose -> ADP + proton + D-Mannose 6-phosphate  (cytosol)

5. Mannose-6-Phosphate Isomerase (MAN6PI), EC 5.3.1.8
   D-Mannose 6-phosphate <-> D-Fructose 6-phosphate  (cytosol)
   Genes: Brachyspira_aalborgi_W1__.RAST.CDS.2293 or Brachyspira_aalborgi_W1__.RAST.CDS.658

6. mannitol-1-phosphate 5-dehydrogenase (M1PD), EC 1.1.1.17
   D-Mannitol 1-phosphate + Nicotinamide adenine dinucleotide <-> D-Fructose 6-phosphate + proton + Nicotinamide adenine dinucleotide - reduced  (cytosol)
   Genes: Brachyspira_aalborgi_W1__.RAST.CDS.1753

7. Phosphomannomutase (PMANM), EC 5.4.2.8
   D-Mannose 1-phosphate <-> D-Mannose 6-phosphate  (cytosol)
   Genes: Brachyspira_aalborgi_W1__.RAST.CDS.1580

8. Mannose-1-Phosphate Guanylyltransferase (GDP) (MAN1PT2), EC 2.7.7.22
   GDP + proton + D-Mannose 1-phosphate -> GDP-alpha-D-mannose(2-) + hydrogenphosphate  (cytosol)
   Genes: Brachyspira_aalborgi_W1__.RAST.CDS.119

9. GDP-D-Mannose Dehydratase (GMAND), EC 4.2.1.47
   GDP-alpha-D-mannose(2-) -> GDP-4-dehydro-6-deoxy-alpha-D-mannose(2-) + Water  (cytosol)
   Genes: Brachyspira_aalborgi_W1__.RAST.CDS.1553

10. GDP-L-Fucose Synthase (GFUCS), EC 1.1.1.271
   GDP-4-dehydro-6-deoxy-alpha-D-mannose(2-) + proton + Nicotinamide adenine dinucleotide phosphate - reduced -> GDP-L-fucose(2-) + Nicotinamide adenine dinucleotide phosphate  (cytosol)
   Genes: Brachyspira_aalborgi_W1__.RAST.CDS.1552

11. Alpha-galactosidase (EC 3.2.1.22) (MANA4)
   Water + mannotriose (beta-1,4) <-> D-Galactose + Melibiose  (cytosol)
   Genes: Brachyspira_aalborgi_W1__.RAST.CDS.1596

12. rhamnulokinase (RMK), EC 2.7.1.5
   ATP + L-Rhamnulose -> ADP + proton + L-Rhamnulose 1-phosphate  (cytosol)
   Genes: Brachyspira_aalborgi_W1__.RAST.CDS.779

13. xylose isomerase (XYLI2), EC 5.3.1.5
   D-glucose <-> D-Fructose  (cytosol)
   Genes: Brachyspira_aalborgi_W1__.RAST.CDS.758

14. Hexokinase (D-Fructose:ATP) (HEX7), EC 2.7.1.1, 2.7.1.4
   ATP + D-Fructose -> ADP + D-Fructose 6-phosphate + proton  (cytosol)
   Genes: Brachyspira_aalborgi_W1__.RAST.CDS.645